L-kynurenine degradation in Urocynchramus pylzowi

Class: Amino-acid degradation. Proteins placed by automatic annotation (unreviewed entries).

Sub-pathway: kynurenate from L-kynurenine
Step 1 of 2: kynurenine--oxoglutarate transaminase (EC 2.6.1.7); cysteine-S-conjugate beta-lyase (EC 4.4.1.13); kynurenine--glyoxylate transaminase (EC 2.6.1.63). Genes: Kyat3 (UROPYL_R02021, A0A7K5SM02)
  L-kynurenine + 2-oxoglutarate = kynurenate + L-glutamate + H2O [RHEA:65560]
  an S-substituted L-cysteine + H2O = a thiol + pyruvate + NH4(+) [RHEA:18121]
  L-kynurenine + glyoxylate = kynurenate + glycine + H2O [RHEA:65896]
  3-hydroxy-L-kynurenine + glyoxylate = xanthurenate + glycine + H2O [RHEA:65900]
